MapMan bin: Cell wall organisation > hemicellulose > heteromannan > biosynthesis > galactoglucomannan galactosyltransferase (MUCI10)
Species: Brachypodium distachyon
Database: MapMan bin assignment (PLAZA 5.0)
Identifier: 21.2.3.1.3
Parent bin: Cell wall organisation > hemicellulose > heteromannan > biosynthesis

Genes assigned to this bin (2):
- LOC100830631 (probable glycosyltransferase 7)
- LOC100832484 (probable glycosyltransferase 6)
